Mucilaginibacter xinganensis BJC16-A31

Carbohydrate-active enzymes of this genome, by CAZy family (locus or protein name [GenBank protein]).
Taxonomy ID: 1234841
Lineage: cellular organisms; Bacteria; Pseudomonadati; FCB group; Bacteroidota/Chlorobiota group; Bacteroidota; Sphingobacteriia; Sphingobacteriales; Sphingobacteriaceae; Mucilaginibacter
Glycoside Hydrolases (GH) in 131 proteins; GlycosylTransferases (GT) in 102 proteins; Polysaccharide Lyases (PL) in 1 proteins; Carbohydrate Esterases (CE) in 11 proteins; Carbohydrate-Binding Modules (CBM) in 11 proteins

GH1 (1): MuYL_2206 [ASU34096.1]
GH2 (7): MuYL_1639 [ASU33537.1]; MuYL_0557 [ASU32460.1]; MuYL_2095 [ASU33987.1]; MuYL_2241 [ASU34131.1]; MuYL_1667 [ASU33563.1]; MuYL_1839 [ASU33735.1]; MuYL_1637 [ASU33535.1]
GH3 (8): MuYL_1657 [ASU33553.1]; MuYL_3725 [ASU35610.1]; MuYL_4254 [ASU36139.1]; MuYL_0170 [ASU32073.1]; MuYL_1205 [ASU33105.1]; MuYL_1145 [ASU33045.1]; MuYL_1115 [ASU33015.1]; MuYL_2817 [ASU34704.1]
GH5 (3): MuYL_3128 [ASU35013.1]; MuYL_0314 [ASU32217.1]; MuYL_4092 [ASU35977.1]
GH8 (1): MuYL_1668 [ASU33564.1]
GH9 (1): MuYL_2957 [ASU34844.1]
GH13 (2): MuYL_3693 [ASU35578.1]; MuYL_3696 [ASU35581.1]
GH13+GH77 (1): MuYL_1463 [ASU33361.1]
GH15 (1): MuYL_2744 [ASU34631.1]
GH16 (2): MuYL_0313 [ASU32216.1]; MuYL_3765 [ASU35650.1]
GH18 (1): MuYL_3016 [ASU34901.1]
GH18+CE4+GT2 (1): MuYL_4190 [ASU36075.1]
GH19 (2): MuYL_2542 [ASU34429.1]; MuYL_1916 [ASU33812.1]
GH20 (8): MuYL_2005 [ASU33897.1]; MuYL_1188 [ASU33088.1]; MuYL_4565 [ASU36450.1]; MuYL_3512 [ASU35397.1]; MuYL_1204 [ASU33104.1]; MuYL_2590 [ASU34477.1]; MuYL_0548 [ASU32451.1]; MuYL_4085 [ASU35970.1]
GH23 (1): MuYL_0841 [ASU32741.1]
GH23+CBM50+CBM50 (1): MuYL_4165 [ASU36050.1]
GH24 (1): MuYL_1240 [ASU33138.1]
GH25 (2): MuYL_4499 [ASU36384.1]; MuYL_0256 [ASU32159.1]
GH26 (1): MuYL_2670 [ASU34557.1]
GH27 (2): MuYL_4390 [ASU36275.1]; MuYL_0984 [ASU32884.1]
GH29 (5): MuYL_2679 [ASU34566.1]; MuYL_1137 [ASU33037.1]; MuYL_3501 [ASU35386.1]; MuYL_2816 [ASU34703.1]; MuYL_3537 [ASU35422.1]
GH29+CBM32 (1): MuYL_0098 [ASU32001.1]
GH30 (3): MuYL_1051 [ASU32951.1]; MuYL_0315 [ASU32218.1]; MuYL_4353 [ASU36238.1]
GH31 (4): MuYL_4056 [ASU35941.1]; MuYL_1021 [ASU32921.1]; MuYL_4387 [ASU36272.1]; MuYL_3691 [ASU35576.1]
GH32 (1): MuYL_4839 [ASU36722.1]
GH35 (2): MuYL_4484 [ASU36369.1]; MuYL_4443 [ASU36328.1]
GH36 (4): MuYL_4723 [ASU36606.1]; MuYL_0177 [ASU32080.1]; MuYL_2048 [ASU33940.1]; MuYL_2338 [ASU34227.1]
GH37 (1): MuYL_0661 [ASU32564.1]
GH39 (1): MuYL_0156 [ASU32059.1]
GH43 (6): MuYL_2386 [ASU34273.1]; MuYL_3902 [ASU35787.1]; MuYL_4385 [ASU36270.1]; MuYL_3129 [ASU35014.1]; MuYL_0424 [ASU32327.1]; MuYL_4375 [ASU36260.1]
GH51 (1): MuYL_1500 [ASU33398.1]
GH53 (1): MuYL_2956 [ASU34843.1]
GH65 (2): MuYL_3694 [ASU35579.1]; MuYL_1472 [ASU33370.1]
GH73 (1): MuYL_0578 [ASU32481.1]
GH73+CBM50 (1): MuYL_0577 [ASU32480.1]
GH76 (2): MuYL_4800 [ASU36683.1]; MuYL_2387 [ASU34274.1]
GH78 (5): MuYL_1203 [ASU33103.1]; MuYL_1490 [ASU33388.1]; MuYL_2935 [ASU34822.1]; MuYL_3594 [ASU35479.1]; MuYL_0478 [ASU32381.1]
GH79 (1): MuYL_0393 [ASU32296.1]
GH88 (1): MuYL_4764 [ASU36647.1]
GH89 (2): MuYL_3985 [ASU35870.1]; MuYL_4485 [ASU36370.1]
GH92 (6): MuYL_4482 [ASU36367.1]; MuYL_1206 [ASU33106.1]; MuYL_2576 [ASU34463.1]; MuYL_4698 [ASU36581.1]; MuYL_2639 [ASU34526.1]; MuYL_0392 [ASU32295.1]
GH95 (2): MuYL_4389 [ASU36274.1]; MuYL_3687 [ASU35572.1]
GH97 (3): MuYL_0711 [ASU32613.1]; MuYL_3752 [ASU35637.1]; MuYL_4066 (fragment) [ASU35951.1]
GH106 (3): MuYL_4478 [ASU36363.1]; MuYL_4374 [ASU36259.1]; MuYL_2837 [ASU34724.1]
GH109 (1): MuYL_2227 [ASU34117.1]
GH114 (1): MuYL_0142 [ASU32045.1]
GH125 (1): MuYL_4008 [ASU35893.1]
GH127 (2): MuYL_3775 [ASU35660.1]; MuYL_0985 [ASU32885.1]
GH130 (4): MuYL_1150 [ASU33050.1]; MuYL_1512 [ASU33410.1]; MuYL_0039 [ASU31942.1]; MuYL_1345 [ASU33243.1]
GH136 (1): MuYL_1630 [ASU33528.1]
GH144 (3): MuYL_3904 [ASU35789.1]; MuYL_3903 [ASU35788.1]; MuYL_0076 [ASU31979.1]
GH146 (1): MuYL_4393 [ASU36278.1]
GH154 (1): MuYL_2662 [ASU34549.1]
GH171 (1): MuYL_3665 [ASU35550.1]
GH172 (1): MuYL_3107 [ASU34992.1]
GHnc (2): MuYL_2136 [ASU34026.1]; MuYL_2454 [ASU34341.1]
GT1 (1): MuYL_4251 [ASU36136.1]
GT2 (33): MuYL_4913 [ASU36796.1]; MuYL_4909 [ASU36792.1]; MuYL_4821 (fragment) [ASU36704.1]; MuYL_2853 [ASU34740.1]; MuYL_1558 [ASU33456.1]; MuYL_2915 [ASU34802.1]; MuYL_2602 [ASU34489.1]; MuYL_1957 [ASU33853.1]; MuYL_2998 [ASU34883.1]; MuYL_2840 [ASU34727.1]; MuYL_4930 [ASU36813.1]; MuYL_3242 [ASU35127.1]; MuYL_3092 [ASU34977.1]; MuYL_4904 [ASU36787.1]; MuYL_4902 [ASU36785.1]; MuYL_1475 [ASU33373.1]; MuYL_4911 [ASU36794.1]; MuYL_4916 [ASU36799.1]; MuYL_1774 [ASU33670.1]; MuYL_4907 [ASU36790.1]; MuYL_4891 [ASU36774.1]; MuYL_1757 [ASU33653.1]; MuYL_1752 (fragment) [ASU33648.1]; MuYL_0236 [ASU32139.1]; MuYL_3280 [ASU35165.1]; MuYL_4095 [ASU35980.1]; MuYL_2603 [ASU34490.1]; MuYL_2582 [ASU34469.1]; MuYL_4920 [ASU36803.1]; MuYL_4261 [ASU36146.1]; MuYL_1959 [ASU33855.1]; MuYL_4232 [ASU36117.1]; MuYL_3286 [ASU35171.1]
GT2+GT2 (1): MuYL_1644 [ASU33542.1]
GT4 (35): MuYL_3288 [ASU35173.1]; MuYL_4825 [ASU36708.1]; MuYL_4829 [ASU36712.1]; MuYL_4832 [ASU36715.1]; MuYL_4900 [ASU36783.1]; MuYL_2864 [ASU34751.1]; MuYL_4231 [ASU36116.1]; MuYL_2868 [ASU34755.1]; MuYL_4893 [ASU36776.1]; MuYL_1770 [ASU33666.1]; MuYL_1960 [ASU33856.1]; MuYL_4918 [ASU36801.1]; MuYL_4263 [ASU36148.1]; MuYL_3301 [ASU35186.1]; MuYL_3287 [ASU35172.1]; MuYL_1782 [ASU33678.1]; MuYL_4528 [ASU36413.1]; MuYL_3254 [ASU35139.1]; MuYL_4823 [ASU36706.1]; MuYL_1771 [ASU33667.1]; MuYL_1754 [ASU33650.1]; MuYL_3281 [ASU35166.1]; MuYL_3302 [ASU35187.1]; MuYL_3243 [ASU35128.1]; MuYL_2860 [ASU34747.1]; MuYL_4925 [ASU36808.1]; MuYL_4824 [ASU36707.1]; MuYL_1552 (fragment) [ASU33450.1]; MuYL_1343 [ASU33241.1]; MuYL_4820 [ASU36703.1]; MuYL_4896 [ASU36779.1]; MuYL_4826 [ASU36709.1]; MuYL_2855 (fragment) [ASU34742.1]; MuYL_1767 [ASU33663.1]; MuYL_1344 [ASU33242.1]
GT5 (2): MuYL_0773 (fragment) [ASU32673.1]; MuYL_0835 [ASU32735.1]
GT9 (1): MuYL_1885 [ASU33781.1]
GT11 (3): MuYL_4933 [ASU36816.1]; MuYL_4912 [ASU36795.1]; MuYL_4921 [ASU36804.1]
GT19 (1): MuYL_4540 [ASU36425.1]
GT20 (1): MuYL_2743 [ASU34630.1]
GT28 (1): MuYL_4016 [ASU35901.1]
GT30 (1): MuYL_0233 (fragment) [ASU32136.1]
GT35 (1): MuYL_3674 [ASU35559.1]
GT47 (1): MuYL_4915 [ASU36798.1]
GT51 (5): MuYL_2916 [ASU34803.1]; MuYL_1444 [ASU33342.1]; MuYL_0390 [ASU32293.1]; MuYL_3153 [ASU35038.1]; MuYL_0953 [ASU32853.1]
GT119 (2): MuYL_4017 [ASU35902.1]; MuYL_3791 [ASU35676.1]
GT121 (1): MuYL_3289 [ASU35174.1]
GT126 (1): MuYL_1756 [ASU33652.1]
GTnc (10): MuYL_4260 [ASU36145.1]; MuYL_1755 [ASU33651.1]; MuYL_2518 [ASU34405.1]; MuYL_3252 [ASU35137.1]; MuYL_4908 [ASU36791.1]; MuYL_1878 [ASU33774.1]; MuYL_4897 [ASU36780.1]; MuYL_4898 [ASU36781.1]; MuYL_4905 [ASU36788.1]; MuYL_1956 [ASU33852.1]
PL1 (1): MuYL_2867 [ASU34754.1]
CE2 (2): MuYL_2154 [ASU34044.1]; MuYL_0683 [ASU32586.1]
CE4 (1): MuYL_0976 [ASU32876.1]
CE9 (1): MuYL_4657 [ASU36540.1]
CE11 (1): MuYL_4626 [ASU36509.1]
CE14 (2): MuYL_1404 [ASU33302.1]; MuYL_0996 [ASU32896.1]
CE20 (1): MuYL_3431 [ASU35316.1]
CEnc (2): MuYL_4074 [ASU35959.1]; MuYL_4073 [ASU35958.1]
CBM48+CBM48+CBM48+CBM48 (1): MuYL_2428 [ASU34315.1]
CBM48+GH13 (4): MuYL_1461 [ASU33359.1]; MuYL_3690 [ASU35575.1]; MuYL_1462 [ASU33360.1]; MuYL_3785 [ASU35670.1]
CBM50 (1): MuYL_2160 [ASU34050.1]
CBM108 (1): MuYL_3329 [ASU35214.1]
CBMnc+GH78 (1): MuYL_4788 [ASU36671.1]